UMP biosynthesis via salvage pathway in Neisseria weaveri

Class: Pyrimidine metabolism. Proteins placed by automatic annotation (unreviewed entries).

Sub-pathway: UMP from uracil
Step 1 of 1: uracil phosphoribosyltransferase (EC 2.4.2.9). Genes: upp (NCTC12742_00256, A0A448VII9)
  UMP + diphosphate = 5-phospho-alpha-D-ribose 1-diphosphate + uracil [RHEA:13017]
